L-threonine degradation via oxydo-reductase pathway in Prevotella amnii DNF00058

Class: Amino-acid degradation. Proteins placed by automatic annotation (unreviewed entries).

Sub-pathway: glycine from L-threonine
Step 2 of 2: glycine C-acetyltransferase (EC 2.3.1.29). Genes: kbl (HMPREF9302_02135, A0A096B1K2)
  glycine + acetyl-CoA = (2S)-2-amino-3-oxobutanoate + CoA [RHEA:20736]
